A KEGG organism pathway
Organism: Panthera leo (lion) (Eukaryotes > Animals > Mammals > Carnivora)
The steps and any description are KEGG's general ones. This genome's genes are matched to them by orthology.

Interactions and regulation (reference wiring, genes placed by orthology):
- RAC1/RAC2/RAC3 activates NFKB1/RELA.
- KRAS activates PIK3CA group (PIK3CA, PIK3CD, PIK3CB, PIK3R2, PIK3R1, 122226940 [PIK3R1_2_3]), BRAF/RAF1 and RALGDS.
- BRAF/RAF1 activates MAP2K1 by phosphorylation.
- MAP2K1 activates MAPK1/MAPK3 and MAPK8/MAPK9/MAPK10 by phosphorylation.
- RALGDS activates RALA/RALB.
- RALA/RALB activates RALBP1 and PLD2/PLD1.
- PLD2/PLD1 activates Phosphatidate.
- RALBP1 inhibits RAC1/RAC2/RAC3.
- Phosphatidylinositol-3,4,5-trisphosphate activates PIK3CA group and AKT2/AKT3/AKT1.
- AKT2/AKT3/AKT1 activates CHUK/IKBKB by phosphorylation.
- AKT2/AKT3/AKT1 inhibits BAD and CASP9 by phosphorylation.
- BAD inhibits BCL2L1.
- CHUK/IKBKB activates NFKB1/RELA.
- TGFA activates EGFR.
- EGFR binds ERBB2.
- EGF activates EGFR.
- The complex of ERBB2 + EGFR activates JAK1.
- The complex of ERBB2 + EGFR acts indirectly on PIK3CA group.
- PIK3CA group activates Phosphatidylinositol-3,4,5-trisphosphate.
- AKT2/AKT3/AKT1 activates BCL2L1.
- AKT2/AKT3/AKT1 acts indirectly on NFKB1/RELA.
- AKT2/AKT3/AKT1 activates MTOR by phosphorylation.
- MTOR activates RPS6KB2/RPS6KB1.
- NFKB1/RELA induces expression of VEGFA.
- JAK1 activates STAT3 and STAT1 by phosphorylation.
- STAT1 induces expression of VEGFA.
- STAT3 induces expression of VEGFA.
- 122204933 [CDKN2A] dissociates from CDK4/CDK6 (missing interaction).
- CDK4/CDK6 binds CCND1.
- TP53 has lost its interaction with CDKN1A, GADD45G/GADD45B/GADD45A, BAX, BAK1, DDB2 and POLK.
- The complex of CDK4/CDK6 + CCND1 phosphorylates RB1.
- RB1 dissociates from E2F1/E2F2/E2F3.
- TGFB1/TGFB2/TGFB3 activates the complex of TGFBR1 + TGFBR2.
- The complex of TGFBR1 + TGFBR2 activates SMAD2/SMAD3 by phosphorylation.
- SMAD2/SMAD3 binds SMAD4.
- TGFBR1 binds TGFBR2.
- BRCA2 binds RAD51.

Genes:
- PIK3CA (122198690): phosphatidylinositol-4,5-bisphosphate 3-kinase catalytic subunit alpha/beta/delta [K00922; EC 2.7.1.153]
- PIK3CD (122227659): phosphatidylinositol-4,5-bisphosphate 3-kinase catalytic subunit alpha/beta/delta [K00922; EC 2.7.1.153]
- PIK3CB (122229483): phosphatidylinositol-4,5-bisphosphate 3-kinase catalytic subunit alpha/beta/delta [K00922; EC 2.7.1.153]
- PLD2 (122206754): phospholipase D1/2 [K01115; EC 3.1.4.4]
- PLD1 (122229762): phospholipase D1/2 [K01115; EC 3.1.4.4]
- CDK4 (122224752): cyclin-dependent kinase 4 [K02089; EC 2.7.11.22]
- CDK6 (122207690): cyclin-dependent kinase 6 [K02091; EC 2.7.11.22]
- BAD (122200085): Bcl-2-antagonist of cell death [K02158]
- BAX (122207795): apoptosis regulator BAX [K02159]
- NFKB1 (122218004): nuclear factor NF-kappa-B p105 subunit [K02580]
- PIK3R2 (122214173): phosphoinositide-3-kinase regulatory subunit alpha/beta/delta [K02649]
- PIK3R1 (122220865): phosphoinositide-3-kinase regulatory subunit alpha/beta/delta [K02649]
- 122226940: phosphoinositide-3-kinase regulatory subunit alpha/beta/delta [K02649]
- POLK (122221698): DNA polymerase kappa [K03511; EC 2.7.7.7]
- EGF (122217951): epidermal growth factor [K04357]
- EGFR (122205603): epidermal growth factor receptor [K04361; EC 2.7.10.1]
- BRAF (122212673): B-Raf proto-oncogene serine/threonine-protein kinase [K04365; EC 2.7.11.1]
- RAF1 (122203952): RAF proto-oncogene serine/threonine-protein kinase [K04366; EC 2.7.11.1]
- MAP2K1 (122221892): mitogen-activated protein kinase kinase 1 [K04368; EC 2.7.12.2]
- MAPK1 (122203763): mitogen-activated protein kinase 1/3 [K04371; EC 2.7.11.24]
- MAPK3 (122209715): mitogen-activated protein kinase 1/3 [K04371; EC 2.7.11.24]
- TGFBR2 (122230037): TGF-beta receptor type-2 [K04388; EC 2.7.11.30]
- RAC1 (122210076): Ras-related C3 botulinum toxin substrate 1 [K04392]
- CASP9 (122227112): caspase 9 [K04399; EC 3.4.22.62]
- GADD45G (122205079): growth arrest and DNA-damage-inducible protein [K04402]
- GADD45B (122213261): growth arrest and DNA-damage-inducible protein [K04402]
- GADD45A (122227766): growth arrest and DNA-damage-inducible protein [K04402]
- MAPK8 (122202777): mitogen-activated protein kinase 8/9/10 (c-Jun N-terminal kinase) [K04440; EC 2.7.11.24]
- MAPK9 (122216097): mitogen-activated protein kinase 8/9/10 (c-Jun N-terminal kinase) [K04440; EC 2.7.11.24]
- MAPK10 (122218073): mitogen-activated protein kinase 8/9/10 (c-Jun N-terminal kinase) [K04440; EC 2.7.11.24]
- TP53 (122206426): tumor protein p53 [K04451]
- AKT2 (122209105): RAC serine/threonine-protein kinase [K04456; EC 2.7.11.1]
- AKT3 (122212478): RAC serine/threonine-protein kinase [K04456; EC 2.7.11.1]
- AKT1 (122223188): RAC serine/threonine-protein kinase [K04456; EC 2.7.11.1]
- CHUK (122202685): inhibitor of nuclear factor kappa-B kinase subunit alpha [K04467; EC 2.7.11.10]
- RAD51 (122222182): DNA repair protein RAD51 [K04482]
- SMAD2 (122203814): mothers against decapentaplegic homolog 2 [K04500]
- SMAD4 (122204203): mothers against decapentaplegic homolog 4 [K04501]
- CCND1 (122199681): G1/S-specific cyclin-D1 [K04503]
- BCL2L1 (122215688): Bcl-2-like 1 (apoptosis regulator Bcl-X) [K04570]
- TGFBR1 (122205665): TGF-beta receptor type-1 [K04674; EC 2.7.11.30]
- RPS6KB2 (122199733): ribosomal protein S6 kinase beta [K04688; EC 2.7.11.1]
- RPS6KB1 (122207376): ribosomal protein S6 kinase beta [K04688; EC 2.7.11.1]
- STAT3 (122205914): signal transducer and activator of transcription 3 [K04692]
- RELA (122199286): transcription factor p65 [K04735]
- ERBB2 (122206411): receptor tyrosine-protein kinase erbB-2 [K05083; EC 2.7.10.1]
- VEGFA (122220678): vascular endothelial growth factor A [K05448]
- RB1 (122206562): retinoblastoma-associated protein [K06618]
- E2F3 (122219520): transcription factor E2F3 [K06620]
- 122204933: cyclin-dependent kinase inhibitor 2A [K06621]
- CDKN1A (122219837): cyclin-dependent kinase inhibitor 1A [K06625]
- MTOR (122228743): serine/threonine-protein kinase mTOR [K07203; EC 2.7.11.1]
- IKBKB (122217580): inhibitor of nuclear factor kappa-B kinase subunit beta [K07209; EC 2.7.11.10]
- KRAS (122224356): GTPase KRas [K07827]
- RALA (122205935): Ras-related protein Ral-A [K07834]
- RALB (122228825): Ras-related protein Ral-B [K07835]
- RAC2 (122225095): Ras-related C3 botulinum toxin substrate 2 [K07860]
- RAC3 (122206155): Ras-related C3 botulinum toxin substrate 3 [K07861]
- RALGDS (122204750): ral guanine nucleotide dissociation stimulator [K08732]
- RALBP1 (122202981): RalA-binding protein 1 [K08773]
- TGFA (122216172): transforming growth factor, alpha [K08774]
- BRCA2 (122225873): breast cancer 2 susceptibility protein [K08775]
- E2F2 (122227484): transcription factor E2F2 [K09389]
- DDB2 (122199249): DNA damage-binding protein 2 [K10140]
- JAK1 (122227480): Janus kinase 1 [K11217; EC 2.7.10.2]
- STAT1 (122226406): signal transducer and activator of transcription 1 [K11220]
- TGFB1 (122207606): transforming growth factor beta-1 [K13375]
- TGFB2 (122211883): transforming growth factor beta-2 [K13376]
- TGFB3 (122222962): transforming growth factor beta-3 [K13377]
- BAK1 (122219783): Bcl-2 homologous antagonist/killer [K14021]
- E2F1 (122215649): transcription factor E2F1 [K17454]
- SMAD3 (122221884): mothers against decapentaplegic homolog 3 [K23605]

Name of this pathway: Pancreatic cancer - Panthera leo (lion)
KEGG pathway plez05212
Class: Human Diseases > Cancer: specific types

Infiltrating ductal adenocarcinoma is the most common malignancy of the pancreas. When most investigators use the term 'pancreatic cancer' they are referring to pancreatic ductal adenocarcinoma (PDA). Normal duct epithelium progresses to infiltrating cancer through a series of histologically defined precursors (PanINs). The overexpression of HER-2/neu and activating point mutations in the K-ras gene occur early, inactivation of the p16 gene at an intermediate stage, and the inactivation of p53, SMAD4, and BRCA2 occur relatively late. Activated K-ras engages multiple effector pathways. Although EGF receptors are conventionally regarded as upstream activators of RAS proteins, they can also act as RAS signal transducers via RAS-induced autocrine activation of the EGFR family ligands. Moreover, PDA shows extensive genomic instability and aneuploidy. Telomere attrition and mutations in p53 and BRCA2 are likely to contribute to these phenotypes. Inactivation of the SMAD4 tumour suppressor gene leads to loss of the inhibitory influence of the transforming growth factor-beta signalling pathway.
